Protein modification > phosphorylation > protein serine/threonine phosphatase superfamily > PPP Fe-Zn-dependent phosphatase families > PP2A-class  phosphatase complexes > regulatory component B1
Helianthus annuus, MapMan bin assignment (PLAZA 5.0)

Identifier: 18.4.25.1.2.3
Parent bin: Protein modification > phosphorylation > protein serine/threonine phosphatase superfamily > PPP Fe-Zn-dependent phosphatase families > PP2A-class  phosphatase complexes

Genes assigned to this bin (18):
HanXRQChr15g0475181, HanXRQChr12g0355881, HanXRQChr13g0400891, HanXRQChr11g0350451, HanXRQChr12g0372141, HanXRQChr04g0126941, HanXRQChr13g0401381, HanXRQChr06g0180051, HanXRQChr01g0027831, HanXRQChr13g0409491, HanXRQChr09g0248201, HanXRQChr03g0075621, HanXRQChr08g0207331, HanXRQChr10g0317441, HanXRQChr14g0451001, HanXRQChr08g0218431, HanXRQChr07g0199151, HanXRQChr17g0549501
